Target: Fnip2
Organism: Mus musculus (translated from human by orthology)
Evidence: text mining, prediction, high-throughput screens or automatic expansion of pathway diagrams; not curated as such by hand
Identifier: D3YUC5

Text-mined or predicted regulation:
Ar (Androgen receptor) regulates transcription of Fnip2 [HTRIdb, ReMap, DoRothEA confidence D; PMID 20610535]
Transcription factors without a cited paper, each regulates transcription of Fnip2: Adnp, Cdx2, Elf3, Foxp1, Gata1, Gata4, Gata6, Hmbox1, Hnf1b, Ikzf1, Irf1, Klf3, Klf6, Meis2, Onecut1, Otx2, Pgr, Rxra, Sox6, Tbx21, Tead4, Terf1 [ReMap, DoRothEA confidence D]; Cebpa, Gata2, Gata3, Hnf4a, Runx1, Stat1, Tal1 [PAZAR, ReMap, DoRothEA confidence B]; Ctcf, E2f1, Egr1, Foxa1, Tfap2c [PAZAR, DoRothEA confidence D]; Mitf [ARACNe-GTEx, PAZAR, ReMap, DoRothEA confidence B]